Organism: Coffea canephora
Source: MapMan bin assignment (PLAZA 5.0)

Genes assigned to this bin (1):
- Cc03_g01060

MapMan bin: Lipid metabolism > lipid degradation > fatty acid degradation > glyoxylate cycle > acetate-malate shunt > peroxisomal acetyl-CoA synthetase (ACN/BZU)
Identifier: 5.7.3.6.6.1
Parent bin: Lipid metabolism > lipid degradation > fatty acid degradation > glyoxylate cycle > acetate-malate shunt
